MapMan bin: Cell wall organisation > pectin > homogalacturonan > biosynthesis
Species: Sequoiadendron giganteum
Database: MapMan bin assignment (PLAZA 5.0)
Identifier: 21.3.1.1
Parent bin: Cell wall organisation > pectin > homogalacturonan
Child terms with annotated genes: Cell wall organisation > pectin > homogalacturonan > biosynthesis > GAUT1:GAUT7 galacturonosyltransferase heterodimer (1); Cell wall organisation > pectin > homogalacturonan > biosynthesis > methyltransferase (QUA) (1); Cell wall organisation > pectin > homogalacturonan > biosynthesis > methyltransferase (CGR) (2)

Cell wall organisation > pectin > homogalacturonan > biosynthesis > GAUT1:GAUT7 galacturonosyltransferase heterodimer (1):
SEGI_11805

Cell wall organisation > pectin > homogalacturonan > biosynthesis > methyltransferase (QUA) (1):
SEGI_11501

Cell wall organisation > pectin > homogalacturonan > biosynthesis > methyltransferase (CGR) (2):
SEGI_07038, SEGI_11717
